Organism: Lonsdalea britannica 477, genome GCF_003515985.1 (Gammaproteobacteria); 11 of 21 orthologous groups of one pathway present.

- SUI1, Translation initiation factor 1 (eIF-1/SUI1) (COG0023): CKQ53_RS12910 (WP_085653274.1, 109 aa)
- TufA, Translation elongation factor EF-Tu, a GTPase (COG0050): CKQ53_RS03590 (WP_027063854.1, 394 aa), CKQ53_RS06230 (WP_118894785.1, 394 aa)
- Pth, Peptidyl-tRNA hydrolase (COG0193; EC 3.1.1.29): CKQ53_RS14050 (WP_085652037.1, 195 aa)
  an N-acyl-L-alpha-aminoacyl-tRNA + H2O = an N-acyl-L-amino acid + a tRNA + H(+)
- PrfA, Protein chain release factor RF1 (COG0216): CKQ53_RS14020 (WP_085652031.1, 360 aa)
- Efp, Translation elongation factor P (EF-P)/translation initiation factor 5A (eIF-5A) (COG0231): CKQ53_RS03310 (WP_085653351.1, 188 aa), CKQ53_RS15715 (WP_026740510.1, 190 aa)
- Tsf, Translation elongation factor EF-Ts (COG0264): CKQ53_RS09255 (WP_085653117.1, 285 aa)
- InfC, Translation initiation factor IF-3 (COG0290): CKQ53_RS14700 (WP_071999762.1, 180 aa)
- FusA, Translation elongation factor EF-G, a GTPase (COG0480): CKQ53_RS03595 (WP_085652581.1, 702 aa)
- InfB, Translation initiation factor IF-2, a GTPase (COG0532): CKQ53_RS08000 (WP_085651605.1, 901 aa)
- PrfB, Protein chain release factor PrfB (COG1186): CKQ53_RS02055 (WP_094118419.1, 205 aa), CKQ53_RS08275 (WP_099045401.1, 365 aa)
- PrfC, Peptide chain release factor RF-3 (COG4108): CKQ53_RS07400 (WP_094118661.1, 529 aa)
Not found in this genome: InfA (COG0361), SUI2 (COG1093), GCD2 (COG1184), eRF1 (COG1503), GCD7 (COG1601), TIF6 (COG1976), EFB1 (COG2092), SelB (COG3276), TEF1 (COG5256), GCD11 (COG5257)

Pathway or system: Translation factors.
